# Redox homeostasis > glutathione-based redox regulation > glutathione degradation > gamma-glutamyl cyclotransferase

Organism: Micromonas commoda
Source: MapMan bin assignment (PLAZA 5.0)

Genes assigned to this bin (1):
- MCO05G008

Identifier: 10.3.2.1
Parent bin: Redox homeostasis > glutathione-based redox regulation > glutathione degradation
